L-isoleucine biosynthesis in Streptomyces fagopyri

Class: Amino-acid biosynthesis. Proteins placed by automatic annotation (unreviewed entries).

Sub-pathway: 2-oxobutanoate from pyruvate
Step 1 of 3: (R)-citramalate synthase (EC 2.3.3.21). Genes: GFH48_13305 (A0A5Q0LBJ2)
  pyruvate + acetyl-CoA + H2O = (3R)-citramalate + CoA + H(+) [RHEA:19045]

Sub-pathway: L-isoleucine from 2-oxobutanoate
Step 1 of 4: acetolactate synthase (EC 2.2.1.6). Genes: GFH48_13410 (A0A5Q0LAP7), ilvN (GFH48_13405, A0A5Q0LB96)
  2 pyruvate + H(+) = (2S)-2-acetolactate + CO2 [RHEA:25249]
Step 2 of 4: ketol-acid reductoisomerase (NADP(+)) (EC 1.1.1.86); ketol-acid reductoisomerase [NAD(P)(+)] (EC 1.1.1.383). Genes: ilvC (GFH48_13400, A0A5Q0LAR6)
  (2R)-2,3-dihydroxy-3-methylbutanoate + NADP(+) = (2S)-2-acetolactate + NADPH + H(+) [RHEA:22068]
  (2R,3R)-2,3-dihydroxy-3-methylpentanoate + NADP(+) = (S)-2-ethyl-2-hydroxy-3-oxobutanoate + NADPH + H(+) [RHEA:13493]
Step 3 of 4: dihydroxy-acid dehydratase (EC 4.2.1.9). Genes: ilvD (GFH48_18465, A0A5Q0LEJ6)
  (2R)-2,3-dihydroxy-3-methylbutanoate = 3-methyl-2-oxobutanoate + H2O [RHEA:24809]
  (2R,3R)-2,3-dihydroxy-3-methylpentanoate = (S)-3-methyl-2-oxopentanoate + H2O [RHEA:27694]
Step 4 of 4: branched-chain-amino-acid transaminase (EC 2.6.1.42). Genes: GFH48_13340 (A0A5Q0LB09)
  L-leucine + 2-oxoglutarate = 4-methyl-2-oxopentanoate + L-glutamate [RHEA:18321]
  L-isoleucine + 2-oxoglutarate = (S)-3-methyl-2-oxopentanoate + L-glutamate [RHEA:24801]
  L-valine + 2-oxoglutarate = 3-methyl-2-oxobutanoate + L-glutamate [RHEA:24813]

Not placed at a step:
Other members. Genes: GFH48_16080 (A0A5Q0LBV1)
